L-valine biosynthesis in Nitrosopumilus oxyclinae

Class: Amino-acid biosynthesis. Proteins placed by automatic annotation (unreviewed entries).

Sub-pathway: L-valine from pyruvate
Step 1 of 4: acetolactate synthase (EC 2.2.1.6). Genes: ilvB (C5F49_06115, A0A7D5R3W1), C5F49_06110 (A0A7D5R4L8)
  2 pyruvate + H(+) = (2S)-2-acetolactate + CO2 [RHEA:25249]
Step 2 of 4: ketol-acid reductoisomerase (NADP(+)) (EC 1.1.1.86); ketol-acid reductoisomerase [NAD(P)(+)] (EC 1.1.1.383); ketol-acid reductoisomerase (NAD(+)) (EC 1.1.1.382). Genes: ilvC (C5F49_03715, A0A7D5RB28)
  (2R)-2,3-dihydroxy-3-methylbutanoate + NADP(+) = (2S)-2-acetolactate + NADPH + H(+) [RHEA:22068]
  (2R,3R)-2,3-dihydroxy-3-methylpentanoate + NADP(+) = (S)-2-ethyl-2-hydroxy-3-oxobutanoate + NADPH + H(+) [RHEA:13493]
  (2R)-2,3-dihydroxy-3-methylbutanoate + NAD(+) = (2S)-2-acetolactate + NADH + H(+) [RHEA:30627]
Step 3 of 4: dihydroxy-acid dehydratase (EC 4.2.1.9). Genes: ilvD (C5F49_04230, A0A7D5M197)
  (2R,3R)-2,3-dihydroxy-3-methylpentanoate = (S)-3-methyl-2-oxopentanoate + H2O [RHEA:27694]
  (2R)-2,3-dihydroxy-3-methylbutanoate = 3-methyl-2-oxobutanoate + H2O [RHEA:24809]
Step 4 of 4: branched-chain-amino-acid transaminase (EC 2.6.1.42). Genes: ilvE (C5F49_00930, A0A7D5R846)
  L-leucine + 2-oxoglutarate = 4-methyl-2-oxopentanoate + L-glutamate [RHEA:18321]
  L-isoleucine + 2-oxoglutarate = (S)-3-methyl-2-oxopentanoate + L-glutamate [RHEA:24801]
  L-valine + 2-oxoglutarate = 3-methyl-2-oxobutanoate + L-glutamate [RHEA:24813]
Step 4 of 4: branched-chain-amino-acid transaminase (EC 2.6.1.42). Genes: ilvE (C5F49_01310, A0A7D5RDA7)
  L-leucine + 2-oxoglutarate = 4-methyl-2-oxopentanoate + L-glutamate [RHEA:18321]
  L-valine + 2-oxoglutarate = 3-methyl-2-oxobutanoate + L-glutamate [RHEA:24813]
  L-isoleucine + 2-oxoglutarate = (S)-3-methyl-2-oxopentanoate + L-glutamate [RHEA:24801]
